Pathway: Rap1 signaling pathway - Acinonyx jubatus (cheetah)
KEGG pathway aju04015
Organism: Acinonyx jubatus (cheetah) (Eukaryotes > Animals > Mammals > Carnivora)
The steps and any description are KEGG's general ones. This genome's genes are matched to them by orthology.
Class: Environmental Information Processing > Signal transduction

Rap1 is a small GTPase that controls diverse processes, such as cell adhesion, cell-cell junction formation and cell polarity. Like all G proteins, Rap1 cycles between an inactive GDP-bound and an active GTP-bound conformation. A variety of extracellular signals control this cycle through the regulation of several unique guanine nucleotide exchange factors (GEFs) and GTPase activating proteins (GAPs). Rap1 plays a dominant role in the control of cell-cell and cell-matrix interactions by regulating the function of integrins and other adhesion molecules in various cell types. Rap1 also regulates MAP kinase (MAPK) activity in a manner highly dependent on the context of cell types.

[Interactions and regulation (reference wiring, genes placed by orthology)]
- DRD2/CNR1 activates GNAI3/GNAI1/GNAO1.
- Calcium cation binds CALM3 group (CALM3, CALM2, CALML4, CALML6, CALM1, 106988135 [CALM], 106988136 [CALM]).
- CALM3 group activates ADCY1 group (ADCY1, ADCY2, ADCY3, ADCY4, ADCY5, ADCY6, ADCY7, ADCY8, ADCY9).
- ADCY1 group activates 3',5'-Cyclic AMP.
- 3',5'-Cyclic AMP activates RAPGEF3/RAPGEF4.
- RAPGEF3/RAPGEF4 activates RAP1A/RAP1B.
- MRAS inhibits RAPGEF5.
- RAPGEF5 activates RAP1A/RAP1B.
- GDP binds RAP1A/RAP1B.
- DOCK4 activates RAP1A/RAP1B.
- RAP1GAP activates RAP1A/RAP1B.
- RAP1A/RAP1B activates APBB1IP, ARAP3, the complex of SRC + FARP2, the complex of VAV1/VAV3/VAV2 + TIAM1, AFDN, KRIT1, RGS14, RASSF5, PRKD1/PRKD2/PRKD3, BRAF, MAP2K3/MAP2K6, PIK3CA group (PIK3CA, PIK3CB, PIK3CD, PIK3R2, PIK3R3, PIK3R1) and PLCE1.
- RAP1A/RAP1B inhibits ID1.
- ID1 inhibits THBS1.
- ARAP3 activates RHOA.
- RHOA activates ACTB/ACTG1.
- APBB1IP activates TLN1/TLN2, PFN1 group (PFN1, PFN2, PFN3, PFN4, 106983161 [PFN]) and VASP/ENAH/EVL.
- TLN1/TLN2 activates ITGA2B/ITGB3.
- VASP/ENAH/EVL activates ACTB/ACTG1.
- PFN1 group activates ACTB/ACTG1.
- The complex of SRC + FARP2 activates CDC42/106972835 [CDC42].
- CDC42/106972835 [CDC42] activates ACTB/ACTG1 and the complex of PRKCZ/PRKCI + PARD6A/PARD6B/PARD6G + PARD3.
- RASSF5 activates ITGAL group (ITGAL, ITGAM, ITGB2, ITGB1).
- RGS14 activates ITGAL group.
- KRIT1 activates CTNNB1.
- CTNNB1 activates CDH1.
- AFDN activates CTNND1.
- AFDN inhibits SIPA1.
- SIPA1 activates RAP1A/RAP1B.
- CTNND1 activates CDH1.
- The complex of VAV1/VAV3/VAV2 + TIAM1 activates RAC1/RAC2/RAC3.
- RAC1/RAC2/RAC3 activates the complex of PRKCZ/PRKCI + PARD6A/PARD6B/PARD6G + PARD3.
- PIK3CA group activates AKT3/AKT2/AKT1.
- MAP2K3/MAP2K6 activates MAPK14 group (MAPK14, MAPK13, MAPK12, MAPK11).
- BRAF activates MAP2K1/MAP2K2.
- MAP2K1/MAP2K2 activates MAPK3/MAPK1 by phosphorylation.
- PRKD1/PRKD2/PRKD3 activates ITGAL group.
- F2RL3 group (F2RL3, P2RY1, LPAR1, LPAR2, LPAR3, LPAR4, LPAR5, ADORA2A, ADORA2B) activates 106969924 [GNAS]/106969942 [GNAS] and GNAQ.
- GNAQ activates PLCB2 group (PLCB2, PLCB4, PLCB1, PLCB3).
- PLCB2 group activates Diacylglycerol and Calcium cation.
- Calcium cation activates RASGRP2.
- RASGRP2 activates RAP1A/RAP1B.
- Diacylglycerol activates RASGRP3.
- RASGRP3 activates RAP1A/RAP1B.
- 106969924 [GNAS]/106969942 [GNAS] activates ADCY1 group.
- SIPA1L1 activates RAP1A/RAP1B.
- SIPA1L2 activates RAP1A/RAP1B.
- EGF group (EGF, FGF1, FGF2, FGF6, FGF8, FGF10, FGF7, FGF20, FGF18, FGF5, FGF9, FGF17, FGF16, FGF3, FGF4, FGF22, FGF19, FGF21, FGF23, NGF, INS, IGF1, PDGFA, PDGFB, PDGFC, PDGFD, CSF1, KITLG, VEGFA, VEGFB, PGF, VEGFD, VEGFC, HGF, ANGPT1, ANGPT2, ANGPT4, EFNA5, EFNA1, EFNA4, EFNA3, EFNA2) activates EGFR group (EGFR, FGFR1, FGFR2, FGFR3, FGFR4, NGFR, INSR, IGF1R, PDGFRA, PDGFRB, CSF1R, KIT, FLT1, FLT4, KDR, MET, TEK, EPHA2).
- EGFR group activates PLCB2 group and CRK/CRKL.
- CRK/CRKL activates RAPGEF1.
- RAPGEF1 activates RAP1A/RAP1B.
- CDH1 activates RAPGEF1.
- BCAR1 activates CRK/CRKL.
- CTNNB1 activates MAGI1/MAGI2/MAGI3.
- MAGI1/MAGI2/MAGI3 activates RAPGEF2/RAPGEF6.
- RAPGEF2/RAPGEF6 activates RAP1A/RAP1B.
- LAT activates the complex of LCP2 + FYB1 + SKAP1.
- PLCG1 activates Diacylglycerol and Calcium cation.
- Diacylglycerol activates PRKCA/PRKCB/PRKCG.
- PRKCA/PRKCB/PRKCG activates PRKD1/PRKD2/PRKD3.
- PRKD1/PRKD2/PRKD3 activates RAP1A/RAP1B.
- The complex of LCP2 + SKAP1 activates RAP1A/RAP1B.
- GTP binds RAP1A/RAP1B.
- HRAS group (HRAS, KRAS, NRAS, RRAS) activates BRAF, RAF1 and PLCE1.
- HRAS group binds GTP.
- RAF1 activates MAP2K1/MAP2K2.

[Genes]
- PIK3CA (106973880): phosphatidylinositol 4,5-bisphosphate 3-kinase catalytic subunit alpha isoform [K00922; EC 2.7.1.153]
- PIK3CB (106984265): phosphatidylinositol 4,5-bisphosphate 3-kinase catalytic subunit beta isoform isoform X1 [K00922; EC 2.7.1.153]
- PIK3CD (106984896): phosphatidylinositol 4,5-bisphosphate 3-kinase catalytic subunit delta isoform isoform X1 [K00922; EC 2.7.1.153]
- PLCG1 (106974495): 1-phosphatidylinositol 4,5-bisphosphate phosphodiesterase gamma-1 isoform X1 [K01116; EC 3.1.4.11]
- CTNNB1 (106966666): catenin beta 1 [K02105]
- CALM3 (106973635): calmodulin-3 [K02183]
- CALM2 (106977221): calmodulin-2 [K02183]
- CALML4 (106980445): LOW QUALITY PROTEIN: calmodulin-like protein 4 [K02183]
- CALML6 (106984637): calmodulin-like protein 6 isoform X1 [K02183]
- CALM1 (106987911): calmodulin-1 [K02183]
- 106988135: calmodulin-like [K02183]
- 106988136: calmodulin-like protein 3 [K02183]
- NGF (106969645): nerve growth factor, beta [K02582]
- NGFR (106985158): tumor necrosis factor receptor superfamily member 16 [K02583]
- PIK3R2 (106969150): phosphatidylinositol 3-kinase regulatory subunit beta [K02649]
- PIK3R3 (106973297): LOW QUALITY PROTEIN: phosphatidylinositol 3-kinase regulatory subunit gamma [K02649]
- PIK3R1 (106976917): phosphatidylinositol 3-kinase regulatory subunit alpha isoform X2 [K02649]
- PRKCA (106975306): protein kinase C alpha type isoform X1 [K02677; EC 2.7.11.13]
- HRAS (106987957): GTPase HRas isoform X1 [K02833]
- DRD2 (106980600): D(2) dopamine receptor [K04145]
- F2RL3 (113593493): proteinase-activated receptor 4 isoform X1 [K04236]
- PARD3 (106967346): partitioning defective protein 3 [K04237]
- ADORA2A (106979687): adenosine receptor A2a isoform X3 [K04266]
- ADORA2B (106981421): adenosine receptor A2b [K04267]
- P2RY1 (106975191): P2Y purinoceptor 1 [K04270]
- LPAR4 (106987200): lysophosphatidic acid receptor 4 [K04275]
- CNR1 (106972541): cannabinoid receptor 1 [K04277]
- LPAR1 (106971772): lysophosphatidic acid receptor 1 [K04289]
- LPAR2 (106969061): lysophosphatidic acid receptor 2 [K04291]
- LPAR3 (106973342): lysophosphatidic acid receptor 3 isoform X1 [K04294]
- RAPGEF4 (106987935): rap guanine nucleotide exchange factor 4 isoform X1 [K04351]
- RAP1A (106969628): Ras-related protein Rap-1A [K04353]
- EGF (106983657): epidermal growth factor [K04357]
- FGF6 (106965488): fibroblast growth factor [K04358]
- FGF8 (106966945): fibroblast growth factor [K04358]
- FGF10 (106967112): fibroblast growth factor [K04358]
- FGF7 (106967225): fibroblast growth factor [K04358]
- FGF20 (106972632): fibroblast growth factor [K04358]
- FGF18 (106973440): fibroblast growth factor [K04358]
- FGF5 (106976900): fibroblast growth factor [K04358]
- FGF9 (106979814): fibroblast growth factor [K04358]
- FGF17 (106981101): fibroblast growth factor [K04358]
- FGF16 (106988440): fibroblast growth factor [K04358]
- FGF3 (113595410): fibroblast growth factor [K04358]
- FGF4 (113595513): fibroblast growth factor [K04358]
- FGF22 (113596382): fibroblast growth factor [K04358]
- PDGFA (106966514): platelet-derived growth factor subunit A [K04359]
- EGFR (106976977): epidermal growth factor receptor isoform X1 [K04361; EC 2.7.10.1]
- FGFR1 (106978376): fibroblast growth factor receptor 1 isoform X1 [K04362; EC 2.7.10.1]
- PDGFRA (106983998): platelet-derived growth factor receptor alpha [K04363; EC 2.7.10.1]
- BRAF (106970441): serine/threonine-protein kinase B-raf isoform X1 [K04365; EC 2.7.11.1]
- RAF1 (106977129): RAF proto-oncogene serine/threonine-protein kinase isoform X1 [K04366; EC 2.7.11.1]
- MAP2K1 (106980282): dual specificity mitogen-activated protein kinase kinase 1 isoform X2 [K04368; EC 2.7.12.2]
- MAP2K2 (106975474): dual specificity mitogen-activated protein kinase kinase 2 [K04369; EC 2.7.12.2]
- MAPK3 (106969232): mitogen-activated protein kinase 3 isoform X2 [K04371; EC 2.7.11.24]
- MAPK1 (106990008): mitogen-activated protein kinase 1 [K04371; EC 2.7.11.24]
- RAC1 (106982604): ras-related C3 botulinum toxin substrate 1 isoform X2 [K04392]
- 106972835: cell division control protein 42 homolog [K04393]
- CDC42 (106977652): cell division control protein 42 homolog isoform X1 [K04393]
- MAP2K3 (106981449): dual specificity mitogen-activated protein kinase kinase 3 [K04432; EC 2.7.12.2]
- MAP2K6 (106988444): dual specificity mitogen-activated protein kinase kinase 6 isoform X1 [K04433; EC 2.7.12.2]
- CRK (106983188): C-crk adapter molecule crk [K04438]
- CRKL (106989988): C-crk adapter molecule crk [K04438]
- MAPK14 (106972759): mitogen-activated protein kinase 14 isoform X1 [K04441; EC 2.7.11.24]
- MAPK13 (106972806): mitogen-activated protein kinase 13 isoform X1 [K04441; EC 2.7.11.24]
- MAPK12 (106987636): mitogen-activated protein kinase 12 isoform X1 [K04441; EC 2.7.11.24]
- MAPK11 (106987637): mitogen-activated protein kinase 11 isoform X1 [K04441; EC 2.7.11.24]
- AKT3 (106975558): RAC-gamma serine/threonine-protein kinase isoform X2 [K04456; EC 2.7.11.1]
- AKT2 (106979622): RAC-beta serine/threonine-protein kinase isoform X1 [K04456; EC 2.7.11.1]
- AKT1 (106985046): RAC-alpha serine/threonine-protein kinase [K04456; EC 2.7.11.1]
- RHOA (106979239): transforming protein RhoA [K04513]
- INS (113595531): insulin [K04526]
- INSR (106979040): insulin receptor isoform X1 [K04527; EC 2.7.10.1]
- GNAO1 (106973284): guanine nucleotide-binding protein G(o) subunit alpha isoform X2 [K04534]
- GNAI3 (106977809): guanine nucleotide-binding protein G(i) subunit alpha-3 [K04630]
- GNAI1 (106982494): guanine nucleotide-binding protein G(i) subunit alpha-1 [K04630]
- 106969924: neuroendocrine secretory protein 55 [K04632]
- 106969942: guanine nucleotide-binding protein G(s) subunit alpha isoform X1 [K04632]
- GNAQ (106975317): guanine nucleotide-binding protein G(q) subunit alpha [K04634]
- ID1 (106986021): DNA-binding protein inhibitor ID1 [K04680]
- IGF1R (106975144): insulin-like growth factor 1 receptor isoform X1 [K05087; EC 2.7.10.1]
- PDGFRB (106985388): platelet-derived growth factor receptor beta isoform X1 [K05089; EC 2.7.10.1]
- CSF1R (106985394): macrophage colony-stimulating factor 1 receptor [K05090; EC 2.7.10.1]
- KIT (106983989): mast/stem cell growth factor receptor Kit isoform X1 [K05091; EC 2.7.10.1]
- FGFR2 (106969379): fibroblast growth factor receptor 2 isoform X3 [K05093; EC 2.7.10.1]
- FGFR3 (106978850): fibroblast growth factor receptor 3 isoform X1 [K05094; EC 2.7.10.1]
- FGFR4 (106975403): fibroblast growth factor receptor 4 isoform X1 [K05095; EC 2.7.10.1]
- FLT1 (106985536): vascular endothelial growth factor receptor 1 [K05096; EC 2.7.10.1]
- FLT4 (106970218): vascular endothelial growth factor receptor 3 isoform X1 [K05097; EC 2.7.10.1]
- KDR (106983987): vascular endothelial growth factor receptor 2 [K05098; EC 2.7.10.1]
- MET (106970667): hepatocyte growth factor receptor isoform X2 [K05099; EC 2.7.10.1]
- EPHA2 (106975580): ephrin type-A receptor 2 [K05103; EC 2.7.10.1]
- TEK (106977825): angiopoietin-1 receptor isoform X1 [K05121; EC 2.7.10.1]
- GRIN1 (106989187): glutamate receptor ionotropic, NMDA 1 [K05208]
- GRIN2A (106989347): glutamate receptor ionotropic, NMDA 2A [K05209]
- GRIN2B (106965657): glutamate receptor ionotropic, NMDA 2B [K05210]
- VEGFA (106974016): vascular endothelial growth factor A [K05448]
- VEGFD (106974232): vascular endothelial growth factor C/D [K05449]
- VEGFC (106976756): vascular endothelial growth factor C/D [K05449]
- PDGFC (106974876): platelet derived growth factor C/D [K05450]
- PDGFD (106976474): platelet derived growth factor C/D [K05450]
- CSF1 (106977865): macrophage colony-stimulating factor 1 [K05453]
- IGF1 (106971906): insulin-like growth factor 1 [K05459]
- HGF (106975661): hepatocyte growth factor [K05460]
- KITLG (106976559): KIT ligand [K05461]
- EFNA5 (106976458): ephrin-A5 isoform X1 [K05462]
- EFNA1 (106988387): ephrin-A1 isoform X1 [K05462]
- EFNA4 (106988391): ephrin-A4 isoform X1 [K05462]
- EFNA3 (113596203): ephrin-A3 [K05462]
- EFNA2 (113596378): ephrin-A2 isoform X1 [K05462]
- ANGPT1 (106973385): angiopoietin 1 [K05465]
- ANGPT2 (106982000): angiopoietin 2 [K05466]
- ANGPT4 (106985982): angiopoietin 4 [K05467]
- MAGI2 (106972712): atrophin-1 interacting protein 1 [K05629]
- MAGI1 (106968847): atrophin-1 interacting protein 3 (BAI1-associated protein 1) [K05631]
- CDH1 (106972406): cadherin-1 [K05689]
- CTNND1 (106979555): catenin (cadherin-associated protein), delta 1 [K05690]
- ACTB (106984514): actin, cytoplasmic 1 [K05692]
- ACTG1 (106987399): actin, cytoplasmic 2 [K05692]
- AFDN (106978645): afadin [K05702]
- SRC (106974507): proto-oncogene tyrosine-protein kinase Src isoform X1 [K05704; EC 2.7.10.2]
- ITGAL (106979092): integrin alpha-L isoform X3 [K05718]
- ITGB1 (106967340): integrin beta-1 isoform X1 [K05719]
- BCAR1 (106989704): breast cancer anti-estrogen resistance 1 [K05726]
- VAV1 (106970805): guanine nucleotide exchange factor VAV [K05730]
- VAV3 (106974247): guanine nucleotide exchange factor VAV [K05730]
- VAV2 (106988256): guanine nucleotide exchange factor VAV [K05730]
- TIAM1 (106977842): T-lymphoma invasion and metastasis-inducing protein 1 [K05731]
- ENAH (106968616): enabled [K05746]
- PFN1 (106972488): profilin-1 [K05759]
- PFN2 (106975168): profilin-2 isoform X1 [K05759]
- PFN3 (106975371): profilin-3 [K05759]
- 106983161: profilin-1-like [K05759]
- PFN4 (106986692): profilin-4 [K05759]
- PLCB2 (106968579): 1-phosphatidylinositol 4,5-bisphosphate phosphodiesterase beta-2 isoform X1 [K05858; EC 3.1.4.11]
- PLCB4 (106976431): 1-phosphatidylinositol 4,5-bisphosphate phosphodiesterase beta-4 isoform X1 [K05858; EC 3.1.4.11]
- PLCB1 (106976432): 1-phosphatidylinositol 4,5-bisphosphate phosphodiesterase beta-1 isoform X1 [K05858; EC 3.1.4.11]
- PLCB3 (106981698): 1-phosphatidylinositol 4,5-bisphosphate phosphodiesterase beta-3 isoform X1 [K05858; EC 3.1.4.11]
- PLCE1 (106965849): 1-phosphatidylinositol 4,5-bisphosphate phosphodiesterase epsilon-1 isoform X1 [K05860; EC 3.1.4.11]
- PRKCI (106990045): protein kinase C iota type isoform X1 [K06069; EC 2.7.11.13]
- PRKD1 (106973100): serine/threonine-protein kinase D1 isoform X1 [K06070; EC 2.7.11.13]
- PRKD2 (106973574): serine/threonine-protein kinase D2 isoform X1 [K06070; EC 2.7.11.13]
- PRKD3 (106978976): serine/threonine-protein kinase D3 [K06070; EC 2.7.11.13]
- FARP2 (106984593): FERM, RhoGEF and pleckstrin domain protein 2 [K06082]
- PARD6A (106972329): partitioning defective protein 6 [K06093]
- PARD6B (106980381): partitioning defective protein 6 [K06093]
- PARD6G (113602329): partitioning defective protein 6 [K06093]
- MAGI3 (106969653): membrane-associated guanylate kinase-related [K06112]
- TLN1 (106981260): talin-1 isoform X1 [K06271]
- TLN2 (106986407): talin-2 isoform X1 [K06271]
- VASP (106973593): vasodilator-stimulated phosphoprotein isoform X1 [K06274]
- RAPGEF1 (106985330): Rap guanine nucleotide exchange factor 1 [K06277]
- ITGAM (106979120): integrin alpha-M isoform X1 [K06461]
- ITGB2 (106985666): integrin beta-2 [K06464]
- ITGA2B (106974321): integrin alpha-IIb [K06476]
- ITGB3 (106988847): integrin beta-3 [K06493]
- LCP2 (106973445): lymphocyte cytosolic protein 2 [K07361]
- LAT (106966176): linker for activation of T-cells family member 1 isoform X1 [K07362]
- KRAS (106968778): GTPase KRas isoform X1 [K07827]
- NRAS (106969596): GTPase NRas [K07828]
- RRAS (106983109): Ras-related protein R-Ras [K07829]
- MRAS (106976712): Ras-related protein M-Ras [K07831]
- RALA (106974372): ras-related protein Ral-A [K07834]
- RALB (106966391): ras-related protein Ral-B [K07835]
- RAP1B (106966345): ras-related protein Rap-1b [K07836]
- RAC2 (106981077): Ras-related C3 botulinum toxin substrate 2 [K07860]
- RAC3 (106986311): Ras-related C3 botulinum toxin substrate 3 [K07861]
- SIPA1 (106971137): signal-induced proliferation-associated gene 1 [K08013]
- RAPGEF3 (106969310): rap guanine nucleotide exchange factor 3 isoform X2 [K08014]
- RASSF5 (106972884): Ras association domain-containing protein 5 [K08015]
- RAPGEF2 (106967455): Rap guanine nucleotide exchange factor 2 [K08018]
- RAPGEF5 (106982264): Rap guanine nucleotide exchange factor 5 [K08019]
- RAPGEF6 (106970717): Rap guanine nucleotide exchange factor 6 [K08020]
- ADCY1 (106968223): adenylate cyclase type 1 [K08041; EC 4.6.1.1]
- ADCY2 (106971248): adenylate cyclase type 2 isoform X1 [K08042; EC 4.6.1.1]
- ADCY3 (106989109): adenylate cyclase type 3 isoform X1 [K08043; EC 4.6.1.1]
- ADCY4 (106987869): adenylate cyclase type 4 isoform X5 [K08044; EC 4.6.1.1]
- ADCY5 (106984082): adenylate cyclase type 5 isoform X1 [K08045; EC 4.6.1.1]
- ADCY6 (106969297): adenylate cyclase type 6 isoform X1 [K08046; EC 4.6.1.1]
- ADCY7 (106985835): adenylate cyclase type 7 isoform X4 [K08047; EC 4.6.1.1]
- ADCY8 (106976879): adenylate cyclase type 8 isoform X1 [K08048; EC 4.6.1.1]
- ADCY9 (106978803): adenylate cyclase type 9 [K08049; EC 4.6.1.1]
- LPAR5 (106965444): lysophosphatidic acid receptor 5 [K08390]
- RASGRP2 (106981708): RAS guanyl-releasing protein 2 [K12361]
- RASGRP3 (106967894): RAS guanyl-releasing protein 3 [K12362]
- ARAP3 (106968226): arf-GAP with Rho-GAP domain, ANK repeat and PH domain-containing protein 3 isoform X1 [K12490]
- THBS1 (106979757): thrombospondin-1 [K16857]
- VEGFB (113597217): vascular endothelial growth factor B [K16858]
- PGF (106974417): placenta growth factor [K16859]
- PDGFB (106981002): platelet-derived growth factor subunit B [K17386]
- DOCK4 (106970358): dedicator of cytokinesis protein 4 isoform X1 [K17697]
- FYB1 (106970917): FYN binding protein [K17698]
- SKAP1 (106980485): src kinase associated phosphoprotein 1 [K17699]
- RAP1GAP (106988009): RAP1 GTPase activating protein 1 [K17700]
- SIPA1L1 (106974457): signal-induced proliferation-associated 1 like protein 1 [K17701]
- SIPA1L2 (106981638): signal-induced proliferation-associated 1 like protein 2 [K17702]
- SIPA1L3 (106980257): signal-induced proliferation-associated 1 like protein 3 [K17703]
- APBB1IP (106987547): amyloid beta A4 precursor protein-binding family B member 1-interacting protein [K17704]
- KRIT1 (106969980): Krev interaction trapped protein 1 [K17705]
- RGS14 (106975410): regulator of G-protein signaling 14 [K17706]
- FGF1 (106967134): fibroblast growth factor 1 [K18496]
- FGF2 (106977090): fibroblast growth factor 2 [K18497]
- PRKCZ (106984642): protein kinase C zeta type isoform X1 [K18952; EC 2.7.11.13]
- PRKCB (106970449): protein kinase C beta type isoform X1 [K19662; EC 2.7.11.13]
- PRKCG (106980855): protein kinase C gamma type isoform X1 [K19663; EC 2.7.11.13]
- FGF23 (106965456): fibroblast growth factor 23 [K22428]
- FGF21 (106988712): fibroblast growth factor 21 [K22429]
- FGF19 (128311660): fibroblast growth factor 19 [K22603]
- EVL (106972184): Ena/VASP-like protein [K23487]
